Organism: Thiohalobacter thiocyanaticus. Proteins placed by automatic annotation (unreviewed entries).

Member: enoyl-[acyl-carrier-protein] reductase (NADH) (EC 1.3.1.9). Genes: FOKN1_1592 (A0A1Z4VQQ7), D6C00_01750 (A0A426QGE7)
  a 2,3-saturated acyl-[ACP] + NAD(+) = a (2E)-enoyl-[ACP] + NADH + H(+) [RHEA:10240]
Member: beta-ketoacyl-[acyl-carrier-protein] synthase III (EC 2.3.1.180). Genes: fabH (FOKN1_1834, A0A1Z4VRE7), fabH (D6C00_00400, A0A426QFS3)
  malonyl-[ACP] + acetyl-CoA + H(+) = 3-oxobutanoyl-[ACP] + CO2 + CoA [RHEA:12080]
Member: 3-hydroxyacyl-[acyl-carrier-protein] dehydratase (EC 4.2.1.59); trans-2-decenoyl-[acyl-carrier-protein] isomerase (EC 5.3.3.14). Genes: fabA (FOKN1_2792, A0A1Z4VUQ1), fabA (D6C00_10930, A0A426QKY3)
  a (3R)-hydroxyacyl-[ACP] = a (2E)-enoyl-[ACP] + H2O [RHEA:13097]
  (3R)-hydroxydecanoyl-[ACP] = (2E)-decenoyl-[ACP] + H2O [RHEA:41860]
  (2E)-decenoyl-[ACP] = (3Z)-decenoyl-[ACP] [RHEA:23568]
Member: 3-oxoacyl-[acyl-carrier-protein] reductase (EC 1.1.1.100). Genes: FOKN1_1836 (A0A1Z4VS32), fabG (D6C00_00390, A0A426QFR6)
  a (3R)-hydroxyacyl-[ACP] + NADP(+) = a 3-oxoacyl-[ACP] + NADPH + H(+) [RHEA:17397]
Member: beta-ketoacyl-[acyl-carrier-protein] synthase I (EC 2.3.1.41); beta-ketoacyl-[acyl-carrier-protein] synthase II (EC 2.3.1.179). Genes: FOKN1_1838 (A0A1Z4VSP9), fabF (D6C00_00380, A0A426QFR7)
  a fatty acyl-[ACP] + malonyl-[ACP] + H(+) = a 3-oxoacyl-[ACP] + holo-[ACP] + CO2 [RHEA:22836]
  (9Z)-hexadecenoyl-[ACP] + malonyl-[ACP] + H(+) = 3-oxo-(11Z)-octadecenoyl-[ACP] + holo-[ACP] + CO2 [RHEA:55040]
Other members. Genes: FOKN1_0799 (A0A1Z4VNM0), acpP (FOKN1_1837, A0A1Z4VRV5), acpP (D6C00_00385, A0A426QFR3), D6C00_05375 (A0A426QI83)

Pathway: fatty acid biosynthesis (lipid metabolism) in Thiohalobacter thiocyanaticus.
